One subsystem of Gut microbiome atlas model msp_0192, a genome-scale metabolic model of unclassified Oscillospiraceae (metagenomic species pangenome msp_0192): 17 reactions.
The model file names no subsystems; reactions are grouped by the subsystem or pathway that their identifiers have in BiGG, VMH, KEGG or MetaCyc, so a group may be only a fragment of its pathway.

1. 2-Oxoglutaramate amidohydrolase, EC 3.5.1.3
   H2O + 2-Oxoglutaramate => NH3 + 2-Oxoglutarate  (cytosol)

2. L-Glutamate:NADP+ oxidoreductase (transaminating), EC 1.4.1.13
   NADPH + 2-Oxoglutarate + L-Glutamine + H+ => NADP + 2 L-Glutamate  (cytosol)

3. L-Glutamate:ammonia ligase (ADP-forming), EC 6.3.1.2
   ATP + NH3 + L-Glutamate => ADP + Phosphate + L-Glutamine + H+  (cytosol)

4. L-Glutamine amidohydrolase, EC 3.5.1.2, 3.5.1.38, 6.3.5.5
   H2O + L-Glutamine => NH3 + L-Glutamate  (cytosol)

5. L-Aspartate:2-oxoglutarate aminotransferase, EC 2.6.1.1
   2-Oxoglutarate + L-Aspartate <=> L-Glutamate + Oxaloacetate  (cytosol)

6. 4-Aminobutanoate:2-oxoglutarate aminotransferase, EC 2.6.1.19
   2-Oxoglutarate + GABA <=> L-Glutamate + 4-Oxobutanoate  (cytosol)

7. L-aspartate:L-glutamine amido-ligase (AMP-forming), EC 6.3.5.4
   H2O + ATP + L-Aspartate + L-Glutamine => PPi + AMP + L-Glutamate + L-Asparagine  (cytosol)

8. L-Asparagine amidohydrolase, EC 3.5.1.1, 3.5.1.38
   H2O + L-Asparagine => NH3 + L-Aspartate  (cytosol)

9. L-Aspartate:ammonia ligase (AMP-forming), EC 6.3.1.1
   ATP + NH3 + L-Aspartate => PPi + AMP + L-Asparagine  (cytosol)

10. L-Aspartate ammonia-lyase, EC 3.5.1.38, 4.3.1.1
   L-Aspartate => NH3 + Fumarate  (cytosol)

11. L-Aspartate racemase, EC 5.1.1.13
   L-Aspartate <=> D-Aspartate  (cytosol)

12. L-Citrulline:L-aspartate ligase (AMP-forming), EC 6.3.4.5
   ATP + L-Aspartate + Citrulline <=> PPi + AMP + L-Argininosuccinate  (cytosol)

13. N-(L-Argininosuccinate) arginie-lyase, EC 4.3.2.1
   L-Argininosuccinate => L-Arginine + Fumarate  (cytosol)

14. L-Glutamine:D-fructose-6-phosphate aminotransferase (hexose, EC 2.6.1.16
   L-Glutamine + D-fructose-6-phosphate => L-Glutamate + D-Glucosamine phosphate  (cytosol)

15. L-Glutamate:NADP+ oxidoreductase (deaminating), EC 1.4.1.3, 1.4.1.4
   NADPH + NH3 + 2-Oxoglutarate + H+ => H2O + NADP + L-Glutamate  (cytosol)

16. 2-Oxosuccinamate amidohydrolase, EC 3.5.1.3
   H2O + 2-Oxosuccinamate => NH3 + Oxaloacetate  (cytosol)

17. L-Alanine:NAD+ oxidoreductase (deaminating), EC 1.4.1.1
   NADH + NH3 + Pyruvate + H+ => H2O + NAD + L-Alanine  (cytosol)

Subsystem: Alanine, aspartate and glutamate metabolism